Organism: Zostera marina
Source: MapMan bin assignment (PLAZA 5.0)

Genes assigned to this bin (1):
- Zosma06g10600

MapMan bin: Nucleotide metabolism > purines > catabolism > ureidoglycine aminohydrolase
Identifier: 6.1.5.9
Parent bin: Nucleotide metabolism > purines > catabolism
